Organism: Aliishimia ponticola. Proteins placed by automatic annotation (unreviewed entries).

Sub-pathway: menaquinol from 1,4-dihydroxy-2-naphthoate
Step 2 of 2: demethylmenaquinone methyltransferase (EC 2.1.1.163); 2-methoxy-6-polyprenyl-1,4-benzoquinol methylase (EC 2.1.1.201). Genes: ubiE (E4Z66_16215, A0A4S4NGZ4)
  a 2-demethylmenaquinol + S-adenosyl-L-methionine = a menaquinol + S-adenosyl-L-homocysteine + H(+) [RHEA:42640]
  a 2-methoxy-6-(all-trans-polyprenyl)benzene-1,4-diol + S-adenosyl-L-methionine = a 5-methoxy-2-methyl-3-(all-trans-polyprenyl)benzene-1,4-diol + S-adenosyl-L-homocysteine + H(+) [RHEA:28286]

Pathway: menaquinone biosynthesis (quinol/quinone metabolism) in Aliishimia ponticola.
